Thiamine metabolism - Aquisalimonas sp. 2447
KEGG pathway nax00730
Organism: Aquisalimonas sp. 2447 (Prokaryotes > Bacteria > other Gammaproteobacteria > Aquisalimonas)
Projected from a reference pathway through KEGG orthologs, so not all of it need apply to this organism.
Class: Metabolism > Metabolism of cofactors and vitamins

[Thiamine biosynthesis, prokaryotes, AIR (+ DXP/glycine) => TMP/TPP (module M00895, partly present)]
1) Sulfur-carrier protein => Adenylyl-[sulfur-carrier protein]. Reaction R07459. No gene is listed for this step.
2) Adenylyl-[sulfur-carrier protein] => Thiocarboxy-[sulfur-carrier protein]. Reaction R07461. No gene is listed for this step.
3) New starting compound: Glycine => Iminoglycine. Glycine + Oxygen <=> Iminoglycine + Hydrogen peroxide (R07463, EC 1.4.3.19). Catalysed by glycine oxidase: HC341_09210.
4) 1-Deoxy-D-xylulose 5-phosphate + Iminoglycine + Thiocarboxy-[sulfur-carrier protein] => 2-[(2R,5Z)-2-Carboxy-4-methylthiazol-5(2H)-ylidene]ethyl phosphate. 1-Deoxy-D-xylulose 5-phosphate + Iminoglycine + Thiocarboxy-[sulfur-carrier protein] <=> 2-[(2R,5Z)-2-Carboxy-4-methylthiazol-5(2H)-ylidene]ethyl phosphate + Sulfur-carrier protein + 2 H2O (R10247, EC 2.8.1.10). Catalysed by thiazole synthase: HC341_17280.
5) 2-[(2R,5Z)-2-Carboxy-4-methylthiazol-5(2H)-ylidene]ethyl phosphate => 2-(2-Carboxy-4-methylthiazol-5-yl)ethyl phosphate. Reaction R09977. No gene is listed for this step.
6) New starting compound: Aminoimidazole ribotide => 4-Amino-2-methyl-5-(phosphooxymethyl)pyrimidine. Aminoimidazole ribotide + S-Adenosyl-L-methionine <=> 4-Amino-2-methyl-5-(phosphooxymethyl)pyrimidine + 5'-Deoxyadenosine + L-Methionine + Formate + CO (R03472, EC 4.1.99.17). Catalysed by phosphomethylpyrimidine synthase: thiC (HC341_09470).
7) 4-Amino-2-methyl-5-(phosphooxymethyl)pyrimidine => 4-Amino-5-hydroxymethyl-2-methylpyrimidine diphosphate. ATP + 4-Amino-2-methyl-5-(phosphooxymethyl)pyrimidine <=> ADP + 4-Amino-5-hydroxymethyl-2-methylpyrimidine diphosphate (R04509, EC 2.7.4.7). Catalysed by hydroxymethylpyrimidine/phosphomethylpyrimidine kinase: thiD (HC341_10115).
8) 4-Amino-5-hydroxymethyl-2-methylpyrimidine diphosphate + 2-(2-Carboxy-4-methylthiazol-5-yl)ethyl phosphate => Thiamin monophosphate. 4-Amino-5-hydroxymethyl-2-methylpyrimidine diphosphate + 2-(2-Carboxy-4-methylthiazol-5-yl)ethyl phosphate <=> Thiamin monophosphate + Diphosphate + CO2 (R10712, EC 2.5.1.3). Catalysed by thiamine-phosphate pyrophosphorylase: HC341_15495.
9) Thiamin monophosphate => Thiamin diphosphate. ATP + Thiamin monophosphate <=> ADP + Thiamin diphosphate (R00617, EC 2.7.4.16). Catalysed by thiamine-monophosphate kinase: thiL (HC341_03255).

[Thiamine salvage pathway, HMP/HET => TMP (module M00899, partly present)]
1) 5-(2-Hydroxyethyl)-4-methylthiazole => 4-Methyl-5-(2-phosphooxyethyl)thiazole. Reaction R04448. No gene is listed for this step.
2) New starting compound: 4-Amino-5-hydroxymethyl-2-methylpyrimidine => 4-Amino-2-methyl-5-(phosphooxymethyl)pyrimidine. ATP + 4-Amino-5-hydroxymethyl-2-methylpyrimidine <=> ADP + 4-Amino-2-methyl-5-(phosphooxymethyl)pyrimidine (R03471, EC 2.7.1.49). Catalysed by hydroxymethylpyrimidine/phosphomethylpyrimidine kinase: thiD.
3) 4-Amino-2-methyl-5-(phosphooxymethyl)pyrimidine => 4-Amino-5-hydroxymethyl-2-methylpyrimidine diphosphate. Reaction R04509 (thiD), as in step 7 of module M00895.
4) 4-Amino-5-hydroxymethyl-2-methylpyrimidine diphosphate + 4-Methyl-5-(2-phosphooxyethyl)thiazole => Thiamin monophosphate. 4-Amino-5-hydroxymethyl-2-methylpyrimidine diphosphate + 4-Methyl-5-(2-phosphooxyethyl)thiazole <=> Diphosphate + Thiamin monophosphate (R03223, EC 2.5.1.3). Catalysed by thiamine-phosphate pyrophosphorylase: HC341_15495.

[Further reactions]
  Thiamin monophosphate => Thiamine. Thiamin monophosphate + H2O <=> Thiamine + Orthophosphate (R02135, EC 3.1.3.100). Catalysed by ribosome biogenesis GTPase / thiamine phosphate phosphatase: rsgA (HC341_08190).
  Thiamin diphosphate => Thiamin monophosphate. Thiamin diphosphate + H2O <=> Thiamin monophosphate + Orthophosphate (R00615, EC 3.6.1.-). Catalysed by ribosome biogenesis GTPase / thiamine phosphate phosphatase: rsgA.
  Thiamin diphosphate => Thiamin triphosphate. Thiamin diphosphate + ADP <=> Thiamin triphosphate + AMP (R11319, EC 2.7.4.3). Catalysed by adenylate kinase: adk (HC341_07800).
  [Enzyme]-cysteine + L-Cysteine => [Enzyme]-S-sulfanylcysteine. [Enzyme]-cysteine + L-Cysteine <=> [Enzyme]-S-sulfanylcysteine + L-Alanine (R07460, EC 2.8.1.7). Catalysed by cysteine desulfurase: HC341_07740, HC341_08650.
